Histidine metabolism in Methylophilus methylotrophus DSM 46235 ATCC 53528
Subsystem of EMBL GEMs Methylophilus methylotrophus DSM 46235 ATCC 53528, a genome-scale metabolic model of Methylophilus methylotrophus DSM 46235 ATCC 53528. It holds 10 reactions and 12 genes.
The model file names no subsystems; reactions are grouped by the subsystem or pathway that their identifiers have in BiGG, VMH, KEGG or MetaCyc, so a group may be only a fragment of its pathway.

1. Phosphoribosylpyrophosphate synthetase (PRPPS), EC 2.7.6.1
   ATP + Alpha-D-Ribose 5-phosphate <=> AMP + H+ + 5-Phospho-alpha-D-ribose 1-diphosphate  (cytosol)
   Genes: WP_033413166.1

2. ATP phosphoribosyltransferase (ATPPRT), EC 2.4.2.17
   ATP + 5-Phospho-alpha-D-ribose 1-diphosphate => Diphosphate + 1-(5-Phosphoribosyl)-ATP  (cytosol)
   Genes: WP_018986669.1

3. Phosphoribosyl-ATP pyrophosphatase (PRATPP), EC 3.6.1.31
   H2O + 1-(5-Phosphoribosyl)-ATP => H+ + Diphosphate + 1-(5-Phosphoribosyl)-AMP  (cytosol)
   Genes: WP_018986659.1

4. Phosphoribosyl-AMP cyclohydrolase (PRAMPC), EC 3.5.4.19
   H2O + 1-(5-Phosphoribosyl)-AMP => 1-(5-Phosphoribosyl)-5-[(5-phosphoribosylamino)methylideneamino]imidazole-4-carboxamide  (cytosol)
   Genes: WP_018986660.1

5. 1-(5-phosphoribosyl)-5-[(5-phosphoribosylamino)methylideneamino)imidazole-4-carboxamide isomerase (PRMICI), EC 5.3.1.16
   1-(5-Phosphoribosyl)-5-[(5-phosphoribosylamino)methylideneamino]imidazole-4-carboxamide <=> 5-[(5-phospho-1-deoxyribulos-1-ylamino)methylideneamino]-1-(5-phosphoribosyl)imidazole-4-carboxamide  (cytosol)
   Genes: WP_018985296.1 or WP_018986662.1

6. Imidazole-glycerol-3-phosphate synthase (IG3PS), EC 4.1.3.-
   L-Glutamine + 5-[(5-phospho-1-deoxyribulos-1-ylamino)methylideneamino]-1-(5-phosphoribosyl)imidazole-4-carboxamide => 5-Amino-1-(5-Phospho-D-ribosyl)imidazole-4-carboxamide + D-erythro-1-(Imidazol-4-yl)glycerol 3-phosphate + L-Glutamate + H+  (cytosol)
   Genes: WP_018986661.1 and WP_018986663.1

7. Imidazoleglycerol-phosphate dehydratase (IGPDH), EC 4.2.1.19
   D-erythro-1-(Imidazol-4-yl)glycerol 3-phosphate => H2O + 3-(Imidazol-4-yl)-2-oxopropyl phosphate  (cytosol)
   Genes: WP_018986664.1

8. Histidinol-phosphate transaminase (HSTPT), EC 2.6.1.9
   L-Glutamate + 3-(Imidazol-4-yl)-2-oxopropyl phosphate => 2-Oxoglutarate + L-Histidinol phosphate  (cytosol)
   Genes: WP_018986667.1

9. Histidinol-phosphatase (HISTP), EC 3.1.3.15
   H2O + L-Histidinol phosphate => L-Histidinol + Phosphate  (cytosol)
   Genes: WP_018987671.1

10. Histidinol dehydrogenase (HISTD), EC 1.1.1.23
   H2O + L-Histidinol + 2 NAD+ => 3 H+ + L-Histidine + 2 NADH  (cytosol)
   Genes: WP_018986668.1